Ribosome 50S subunit in Companilactobacillus alimentarius DSM 20249

Genome GCF_002849895.1 (Bacilli); 31 of 33 orthologous groups present.

- RplA, Ribosomal protein L1 (COG0081): LA20249_RS11040 (WP_057739095.1, 226 aa)
- RplB, Ribosomal protein L2 (COG0090): LA20249_RS10535 (WP_057738744.1, 277 aa)
- RplC, Ribosomal protein L3 (COG0087): LA20249_RS10520 (WP_057738738.1, 211 aa)
- RplD, Ribosomal protein L4 (COG0088): LA20249_RS10525 (WP_057738740.1, 207 aa)
- RplE, Ribosomal protein L5 (COG0094): LA20249_RS10580 (WP_057738755.1, 180 aa)
- RplF, Ribosomal protein L6P/L9E (COG0097): LA20249_RS10595 (WP_057738757.1, 176 aa)
- RplI, Ribosomal protein L9 (COG0359): LA20249_RS08370 (WP_057738853.1, 151 aa)
- RplJ, Ribosomal protein L10 (COG0244): LA20249_RS11045 (WP_057739094.1, 168 aa)
- RplK, Ribosomal protein L11 (COG0080): LA20249_RS11035 (WP_057739096.1, 140 aa)
- RplL, Ribosomal protein L7/L12 (COG0222): LA20249_RS11050 (WP_057739093.1, 122 aa)
- RplM, Ribosomal protein L13 (COG0102): LA20249_RS10680 (WP_057738781.1, 147 aa)
- RplN, Ribosomal protein L14 (COG0093): LA20249_RS10570 (WP_057738751.1, 122 aa)
- RplO, Ribosomal protein L15 (COG0200): LA20249_RS10615 (WP_057738763.1, 146 aa)
- RplP, Ribosomal protein L16/L10AE (COG0197): LA20249_RS10555 (WP_057738749.1, 143 aa)
- RplQ, Ribosomal protein L17 (COG0203): LA20249_RS10655 (WP_057738774.1, 126 aa)
- RplR, Ribosomal protein L18 (COG0256): LA20249_RS10600 (WP_057738759.1, 121 aa)
- RplS, Ribosomal protein L19 (COG0335): LA20249_RS03950 (WP_057740155.1, 116 aa)
- RplT, Ribosomal protein L20 (COG0292): LA20249_RS04350 (WP_025084494.1, 118 aa)
- RplU, Ribosomal protein L21 (COG0261): LA20249_RS04155 (WP_057740078.1, 103 aa)
- RplV, Ribosomal protein L22 (COG0091): LA20249_RS10545 (WP_041501335.1, 117 aa)
- RplW, Ribosomal protein L23 (COG0089): LA20249_RS10530 (WP_057738742.1, 96 aa)
- RplX, Ribosomal protein L24 (COG0198): LA20249_RS10575 (WP_057738753.1, 81 aa)
- RpmA, Ribosomal protein L27 (COG0211): LA20249_RS04145 (WP_057740082.1, 90 aa)
- RpmB, Ribosomal protein L28 (COG0227): LA20249_RS04020 (WP_010019437.1, 61 aa)
- RpmC, Ribosomal protein L29 (COG0255): LA20249_RS10560 (WP_010018524.1, 64 aa)
- RpmD, Ribosomal protein L30/L7E (COG1841): LA20249_RS10610 (WP_025084423.1, 61 aa)
- RpmE, Ribosomal protein L31 (COG0254): LA20249_RS06270 (WP_057739153.1, 82 aa)
- RpmF, Ribosomal protein L32 (COG0333): LA20249_RS02300 (WP_025085314.1, 60 aa)
- RpmG, Ribosomal protein L33 (COG0267): LA20249_RS04230 (WP_075887565.1, 49 aa), LA20249_RS10745 (WP_057738805.1, 49 aa), LA20249_RS11020 (WP_075887434.1, 49 aa)
- RpmI, Ribosomal protein L35 (COG0291): LA20249_RS04355 (WP_025084493.1, 65 aa)
- RpmJ, Ribosomal protein L36 (COG0257): LA20249_RS10635 (WP_010018546.1, 38 aa)
Not found in this genome: RplY (COG1825), RpmH (COG0230)
